Organism: Eubacterium callanderi. Proteins placed by automatic annotation (unreviewed entries).

Sub-pathway: phenylpyruvate from prephenate
Step 1 of 1: prephenate dehydratase (EC 4.2.1.51). Genes: ELI_0575 (E3GIV6)
  prephenate + H(+) = 3-phenylpyruvate + CO2 + H2O [RHEA:21648]

Pathway: L-phenylalanine biosynthesis (amino-acid biosynthesis) in Eubacterium callanderi.
